TRNA-queuosine biosynthesis in Desulfurella amilsii

Class: tRNA modification. Proteins placed by automatic annotation (unreviewed entries).

Member: preQ1 synthase (EC 1.7.1.13). Genes: queF (DESAMIL20_2063, A0A1X4XUB1)
  7-aminomethyl-7-carbaguanine + 2 NADP(+) = 7-cyano-7-carbaguanine + 2 NADPH + 3 H(+) [RHEA:13409]
Member: tRNA-guanosine(34) preQ1 transglycosylase (EC 2.4.2.29). Genes: tgt (DESAMIL20_1777, A0A1X4XXH7)
  7-aminomethyl-7-carbaguanine + guanosine(34) in tRNA = 7-aminomethyl-7-carbaguanosine(34) in tRNA + guanine [RHEA:24104]
Member: S-adenosylmethionine:tRNA ribosyltransferase-isomerase (EC 2.4.99.17). Genes: queA (DESAMIL20_2, A0A1X4XZF3)
  7-aminomethyl-7-carbaguanosine(34) in tRNA + S-adenosyl-L-methionine = epoxyqueuosine(34) in tRNA + adenine + L-methionine + 2 H(+) [RHEA:32155]
Member: epoxyqueuosine reductase (EC 1.17.99.6). Genes: rnhB (DESAMIL20_820, A0A1X4XUQ0)
  epoxyqueuosine(34) in tRNA + AH2 = queuosine(34) in tRNA + A + H2O [RHEA:32159]
